A KEGG organism pathway
Organism: Streptomyces nodosus (Prokaryotes > Bacteria > Actinomycetota > Streptomyces)
Projected from a reference pathway through KEGG orthologs, so not all of it need apply to this organism.

Reactions:
Dolichyl phosphate D-mannose + [Protein]-L-serine => (Man)1 (Ser/Thr)1. Dolichyl phosphate D-mannose + [Protein]-L-serine <=> Dolichyl phosphate + G13027 (R07620, EC 2.4.1.109). Catalysed by dolichyl-phosphate-mannose-protein mannosyltransferase: CP978_14705.

Compounds on the reference map, across all species:
CTP; CDP-ribitol; D-Ribitol 5-phosphate; [Protein]-L-serine; Dolichyl phosphate D-mannose; (GlcNAc)1 (Man)1 (Ser/Thr)1; (Man)1 (Ser/Thr)1; (GlcNAc)2 (Man)1 (Ser/Thr)1; (Gal)1 (GlcA)1 (GlcNAc)1 (Man)1 (Ser/Thr)1; (Gal)2 (GlcA)1 (GlcNAc)2 (Man)1 (Ser/Thr)1; O-Mannose core M1; (Gal)1 (GlcNAc)1 (Man)1 (Neu5Ac)1 (Ser/Thr)1; O-Mannose core M2; (GlcNAc)1 (Man)1 (Ser/Thr)1; (Gal)1 (GlcA)1 (GlcNAc)1 (Man)1 (S)1 (Ser/Thr)1; (Gal)2 (GlcA)1 (GlcNAc)2 (Man)1 (S)1 (Ser/Thr)1; (Gal)2 (GlcNAc)2 (Man)1 (Neu5Ac)2 (Ser/Thr)1; O-mannose core M3; Phospho-core M3; (GalNAc)1 (GlcNAc)1 (Man)1 (Rib-ol)1 (P)2 (Ser/Thr)1; (GalNAc)1 (GlcNAc)1 (Man)1 (Rib-ol)2 (P)3 (Ser/Thr)1; (GalNAc)1 (GlcNAc)1 (Man)1 (Rib-ol)2 (Xyl)1 (P)3 (Ser/Thr)1; (GalNAc)1 (GlcA)1 (GlcNAc)1 (Man)1 (Rib-ol)2 (Xyl)1 (P)3 (Ser/Thr)1; (GalNAc)1 (GlcA)1 (GlcNAc)1 (Man)1 (Rib-ol)2 (Xyl)2 (P)3 (Ser/Thr)1; (GalNAc)1 (GlcA)2 (GlcNAc)1 (Man)1 (Rib-ol)2 (Xyl)2 (P)3 (Ser/Thr)1; (GalNAc)1 (GlcA)2 (GlcNAc)1 (Man)1 (Rib-ol)2 (Xyl)2 (*)1 (P)3 (Ser/Thr)1; (Gal)1 (GlcNAc)1 (LFuc)1 (Man)1 (Ser/Thr)1

This pathway is Mannose type O-glycan biosynthesis - Streptomyces nodosus.
KEGG pathway snq00515
Class: Metabolism > Glycan biosynthesis and metabolism

Biosynthesis of mammalian O-mannosyl glycans is initiated by the transfer of mannose from mannose-P-Dol to serine or threonine residue, followed by extensions with N-acetylglucosamine (GlcNAc) and galactose (Gal) to generate core M1, M2 and M3 glycans. Core M1 and M2 glycans can then be further attached by fucose residues, sialic acid terminals and sulfatded glucuroinc acid terminals. Core M3 glycan is involved in the synthesis of alpha-dystroglycan, a heavily glycosylated protein found in muscle and brain tissues. Core M3 glycan contains a tandem repeat of ribitol 5-phosphate (Rbo5P) and -alpha3-GlcA-beta3-Xyl- repeating structures. Defects of genes encoding core glycans and modified core M3 glycans are associated with various congenital diseases, such as muscular dystrophies caused by reduced O-mannosylation of alpha-dystroglycan in skeletal muscles.
